MapMan bin: Protein homeostasis > ubiquitin-proteasome system > ubiquitin-fold protein conjugation
Species: Anthoceros agrestis
Database: MapMan bin assignment (PLAZA 5.0)
Identifier: 19.2.2
Parent bin: Protein homeostasis > ubiquitin-proteasome system
Child terms with annotated genes: Protein homeostasis > ubiquitin-proteasome system > ubiquitin-fold protein conjugation > ubiquitin conjugation (ubiquitylation) (80); Protein homeostasis > ubiquitin-proteasome system > ubiquitin-fold protein conjugation > SUMO conjugation (sumoylation) (7); Protein homeostasis > ubiquitin-proteasome system > ubiquitin-fold protein conjugation > RUB/NEDD8 conjugation (neddylation) (5); Protein homeostasis > ubiquitin-proteasome system > ubiquitin-fold protein conjugation > HUB conjugation (1); Protein homeostasis > ubiquitin-proteasome system > ubiquitin-fold protein conjugation > MUB conjugation (4); Protein homeostasis > ubiquitin-proteasome system > ubiquitin-fold protein conjugation > UFM conjugation (4); Protein homeostasis > ubiquitin-proteasome system > ubiquitin-fold protein conjugation > URM conjugation (1); Protein homeostasis > ubiquitin-proteasome system > ubiquitin-fold protein conjugation > Cullin-based ubiquitylation complexes (65)

Protein homeostasis > ubiquitin-proteasome system > ubiquitin-fold protein conjugation > ubiquitin conjugation (ubiquitylation) (80):
AagrBONN_evm.TU.Sc2ySwM_117.1110, AagrBONN_evm.TU.Sc2ySwM_117.129, AagrBONN_evm.TU.Sc2ySwM_117.139, AagrBONN_evm.TU.Sc2ySwM_117.2059, AagrBONN_evm.TU.Sc2ySwM_117.2265, AagrBONN_evm.TU.Sc2ySwM_117.2389, AagrBONN_evm.TU.Sc2ySwM_117.2411, AagrBONN_evm.TU.Sc2ySwM_117.330, AagrBONN_evm.TU.Sc2ySwM_117.3670, AagrBONN_evm.TU.Sc2ySwM_117.3791, AagrBONN_evm.TU.Sc2ySwM_117.412, AagrBONN_evm.TU.Sc2ySwM_228.1024, AagrBONN_evm.TU.Sc2ySwM_228.1307, AagrBONN_evm.TU.Sc2ySwM_228.1646, AagrBONN_evm.TU.Sc2ySwM_228.186, AagrBONN_evm.TU.Sc2ySwM_228.2027, AagrBONN_evm.TU.Sc2ySwM_228.2190, AagrBONN_evm.TU.Sc2ySwM_228.2255, AagrBONN_evm.TU.Sc2ySwM_228.2277, AagrBONN_evm.TU.Sc2ySwM_228.2436, AagrBONN_evm.TU.Sc2ySwM_228.2518, AagrBONN_evm.TU.Sc2ySwM_228.2520, AagrBONN_evm.TU.Sc2ySwM_228.2868, AagrBONN_evm.TU.Sc2ySwM_228.2966, AagrBONN_evm.TU.Sc2ySwM_228.3485,
AagrBONN_evm.TU.Sc2ySwM_228.3688, AagrBONN_evm.TU.Sc2ySwM_228.4099, AagrBONN_evm.TU.Sc2ySwM_228.4193, AagrBONN_evm.TU.Sc2ySwM_228.4549, AagrBONN_evm.TU.Sc2ySwM_228.5535, AagrBONN_evm.TU.Sc2ySwM_228.5731, AagrBONN_evm.TU.Sc2ySwM_228.641, AagrBONN_evm.TU.Sc2ySwM_228.844, AagrBONN_evm.TU.Sc2ySwM_340.49, AagrBONN_evm.TU.Sc2ySwM_340.490, AagrBONN_evm.TU.Sc2ySwM_340.498, AagrBONN_evm.TU.Sc2ySwM_344.1783, AagrBONN_evm.TU.Sc2ySwM_344.181, AagrBONN_evm.TU.Sc2ySwM_344.2284, AagrBONN_evm.TU.Sc2ySwM_344.2314, AagrBONN_evm.TU.Sc2ySwM_344.2545, AagrBONN_evm.TU.Sc2ySwM_344.3295, AagrBONN_evm.TU.Sc2ySwM_344.3333, AagrBONN_evm.TU.Sc2ySwM_344.3492, AagrBONN_evm.TU.Sc2ySwM_344.4277, AagrBONN_evm.TU.Sc2ySwM_344.4279, AagrBONN_evm.TU.Sc2ySwM_344.4298, AagrBONN_evm.TU.Sc2ySwM_344.4429, AagrBONN_evm.TU.Sc2ySwM_344.4500, AagrBONN_evm.TU.Sc2ySwM_344.4784,
AagrBONN_evm.TU.Sc2ySwM_344.4785, AagrBONN_evm.TU.Sc2ySwM_344.4817, AagrBONN_evm.TU.Sc2ySwM_344.5116, AagrBONN_evm.TU.Sc2ySwM_344.5186, AagrBONN_evm.TU.Sc2ySwM_344.5189, AagrBONN_evm.TU.Sc2ySwM_344.5339, AagrBONN_evm.TU.Sc2ySwM_344.5411, AagrBONN_evm.TU.Sc2ySwM_344.5573, AagrBONN_evm.TU.Sc2ySwM_344.919, AagrBONN_evm.TU.Sc2ySwM_362.1097, AagrBONN_evm.TU.Sc2ySwM_362.2643, AagrBONN_evm.TU.Sc2ySwM_362.280, AagrBONN_evm.TU.Sc2ySwM_362.696, AagrBONN_evm.TU.Sc2ySwM_368.1453, AagrBONN_evm.TU.Sc2ySwM_368.1483, AagrBONN_evm.TU.Sc2ySwM_368.1526, AagrBONN_evm.TU.Sc2ySwM_368.1601, AagrBONN_evm.TU.Sc2ySwM_368.1962, AagrBONN_evm.TU.Sc2ySwM_368.1965, AagrBONN_evm.TU.Sc2ySwM_368.1975, AagrBONN_evm.TU.Sc2ySwM_368.2162, AagrBONN_evm.TU.Sc2ySwM_368.2460, AagrBONN_evm.TU.Sc2ySwM_368.2570, AagrBONN_evm.TU.Sc2ySwM_368.2663, AagrBONN_evm.TU.Sc2ySwM_368.3172,
AagrBONN_evm.TU.Sc2ySwM_368.3253, AagrBONN_evm.TU.Sc2ySwM_368.3308, AagrBONN_evm.TU.Sc2ySwM_368.3419, AagrBONN_evm.TU.Sc2ySwM_368.37, AagrBONN_evm.TU.Sc2ySwM_368.519

Protein homeostasis > ubiquitin-proteasome system > ubiquitin-fold protein conjugation > SUMO conjugation (sumoylation) (7):
- AagrBONN_evm.TU.Sc2ySwM_368.2168
- AagrBONN_evm.TU.Sc2ySwM_368.2571
- AagrBONN_evm.TU.Sc2ySwM_117.2142
- AagrBONN_evm.TU.Sc2ySwM_228.4556
- AagrBONN_evm.TU.Sc2ySwM_117.2260
- AagrBONN_evm.TU.Sc2ySwM_117.952
- AagrBONN_evm.TU.Sc2ySwM_228.3604

Protein homeostasis > ubiquitin-proteasome system > ubiquitin-fold protein conjugation > RUB/NEDD8 conjugation (neddylation) (5):
AagrBONN_evm.TU.Sc2ySwM_117.2611 AagrBONN_evm.TU.Sc2ySwM_368.1673 AagrBONN_evm.TU.Sc2ySwM_228.3702 AagrBONN_evm.TU.Sc2ySwM_228.4559 AagrBONN_evm.TU.Sc2ySwM_117.484

Protein homeostasis > ubiquitin-proteasome system > ubiquitin-fold protein conjugation > HUB conjugation (1):
- AagrBONN_evm.TU.Sc2ySwM_369.241

Protein homeostasis > ubiquitin-proteasome system > ubiquitin-fold protein conjugation > MUB conjugation (4):
- AagrBONN_evm.TU.Sc2ySwM_362.2013
- AagrBONN_evm.TU.Sc2ySwM_344.1666
- AagrBONN_evm.TU.Sc2ySwM_368.3379
- AagrBONN_evm.TU.Sc2ySwM_340.1472

Protein homeostasis > ubiquitin-proteasome system > ubiquitin-fold protein conjugation > UFM conjugation (4):
- AagrBONN_evm.TU.Sc2ySwM_344.240
- AagrBONN_evm.TU.Sc2ySwM_228.2492
- AagrBONN_evm.TU.Sc2ySwM_369.477
- AagrBONN_evm.TU.Sc2ySwM_362.1619

Protein homeostasis > ubiquitin-proteasome system > ubiquitin-fold protein conjugation > URM conjugation (1):
AagrBONN_evm.TU.Sc2ySwM_228.3881

Protein homeostasis > ubiquitin-proteasome system > ubiquitin-fold protein conjugation > Cullin-based ubiquitylation complexes (65):
AagrBONN_evm.TU.Sc2ySwM_117.1686, AagrBONN_evm.TU.Sc2ySwM_117.1688, AagrBONN_evm.TU.Sc2ySwM_117.1948, AagrBONN_evm.TU.Sc2ySwM_117.2184, AagrBONN_evm.TU.Sc2ySwM_117.2910, AagrBONN_evm.TU.Sc2ySwM_117.3502, AagrBONN_evm.TU.Sc2ySwM_117.3589, AagrBONN_evm.TU.Sc2ySwM_117.473, AagrBONN_evm.TU.Sc2ySwM_117.484, AagrBONN_evm.TU.Sc2ySwM_117.82, AagrBONN_evm.TU.Sc2ySwM_198.3, AagrBONN_evm.TU.Sc2ySwM_228.1068, AagrBONN_evm.TU.Sc2ySwM_228.1213, AagrBONN_evm.TU.Sc2ySwM_228.230, AagrBONN_evm.TU.Sc2ySwM_228.2460, AagrBONN_evm.TU.Sc2ySwM_228.3869, AagrBONN_evm.TU.Sc2ySwM_228.402, AagrBONN_evm.TU.Sc2ySwM_228.4116, AagrBONN_evm.TU.Sc2ySwM_228.4774, AagrBONN_evm.TU.Sc2ySwM_228.99, AagrBONN_evm.TU.Sc2ySwM_340.1305, AagrBONN_evm.TU.Sc2ySwM_344.1212, AagrBONN_evm.TU.Sc2ySwM_344.1231, AagrBONN_evm.TU.Sc2ySwM_344.1299, AagrBONN_evm.TU.Sc2ySwM_344.320,
AagrBONN_evm.TU.Sc2ySwM_344.361, AagrBONN_evm.TU.Sc2ySwM_344.3685, AagrBONN_evm.TU.Sc2ySwM_344.3993, AagrBONN_evm.TU.Sc2ySwM_344.4523, AagrBONN_evm.TU.Sc2ySwM_344.5120, AagrBONN_evm.TU.Sc2ySwM_344.5234, AagrBONN_evm.TU.Sc2ySwM_344.5509, AagrBONN_evm.TU.Sc2ySwM_344.5512, AagrBONN_evm.TU.Sc2ySwM_344.5520, AagrBONN_evm.TU.Sc2ySwM_344.5522, AagrBONN_evm.TU.Sc2ySwM_344.5523, AagrBONN_evm.TU.Sc2ySwM_344.5605, AagrBONN_evm.TU.Sc2ySwM_344.5618, AagrBONN_evm.TU.Sc2ySwM_362.2013, AagrBONN_evm.TU.Sc2ySwM_362.603, AagrBONN_evm.TU.Sc2ySwM_362.606, AagrBONN_evm.TU.Sc2ySwM_362.607, AagrBONN_evm.TU.Sc2ySwM_362.608, AagrBONN_evm.TU.Sc2ySwM_362.609, AagrBONN_evm.TU.Sc2ySwM_362.611, AagrBONN_evm.TU.Sc2ySwM_362.613, AagrBONN_evm.TU.Sc2ySwM_362.614, AagrBONN_evm.TU.Sc2ySwM_362.618, AagrBONN_evm.TU.Sc2ySwM_362.623, AagrBONN_evm.TU.Sc2ySwM_362.624,
AagrBONN_evm.TU.Sc2ySwM_362.625, AagrBONN_evm.TU.Sc2ySwM_362.630, AagrBONN_evm.TU.Sc2ySwM_362.637, AagrBONN_evm.TU.Sc2ySwM_362.638, AagrBONN_evm.TU.Sc2ySwM_362.653, AagrBONN_evm.TU.Sc2ySwM_362.878, AagrBONN_evm.TU.Sc2ySwM_362.889, AagrBONN_evm.TU.Sc2ySwM_368.1612, AagrBONN_evm.TU.Sc2ySwM_368.174, AagrBONN_evm.TU.Sc2ySwM_368.1884, AagrBONN_evm.TU.Sc2ySwM_368.2038, AagrBONN_evm.TU.Sc2ySwM_368.253, AagrBONN_evm.TU.Sc2ySwM_368.3169, AagrBONN_evm.TU.Sc2ySwM_368.912, AagrBONN_evm.TU.Sc2ySwM_369.162
